L-leucine biosynthesis in Achromobacter insuavis

Class: Amino-acid biosynthesis. Proteins placed by automatic annotation (unreviewed entries).

Sub-pathway: L-leucine from 3-methyl-2-oxobutanoate
Step 1 of 4: 2-isopropylmalate synthase (EC 2.3.3.13). Genes: leuA_2 (LMG26845_05442, A0A6J5IDU7)
  3-methyl-2-oxobutanoate + acetyl-CoA + H2O = (2S)-2-isopropylmalate + CoA + H(+) [RHEA:21524]
Step 2 of 4: 3-isopropylmalate dehydratase (EC 4.2.1.33). Genes: leuD (LMG26845_01782, A0A6J4ZMT3), leuC_1 (LMG26845_00367, A0A6J4ZNE5), leuD1 (LMG26845_00366, A0A6J4ZRD0), leuC_2 (LMG26845_01783, A0A6J5A688)
  (2R,3S)-3-isopropylmalate = (2S)-2-isopropylmalate [RHEA:32287]
Step 3 of 4: 3-isopropylmalate dehydrogenase (EC 1.1.1.85). Genes: leuB (LMG26845_00365, A0A6J5A169)
  (2R,3S)-3-isopropylmalate + NAD(+) = 4-methyl-2-oxopentanoate + CO2 + NADH [RHEA:32271]
Step 4 of 4: branched-chain-amino-acid transaminase (EC 2.6.1.42). Genes: ilvE_1 (LMG26845_00119, A0A6J5HA36)
  L-leucine + 2-oxoglutarate = 4-methyl-2-oxopentanoate + L-glutamate [RHEA:18321]
  L-valine + 2-oxoglutarate = 3-methyl-2-oxobutanoate + L-glutamate [RHEA:24813]
  L-isoleucine + 2-oxoglutarate = (S)-3-methyl-2-oxopentanoate + L-glutamate [RHEA:24801]
